Organism: Acromyrmex echinatior. Proteins placed by automatic annotation (unreviewed entries).

Sub-pathway: isocitrate from oxaloacetate
Step 1 of 2: citrate synthase (unknown stereospecificity) (EC 2.3.3.16); citrate (Si)-synthase (EC 2.3.3.1). Genes: G5I_01770 (F4W8I9)
  oxaloacetate + acetyl-CoA + H2O = citrate + CoA + H(+) [RHEA:16845]
Step 2 of 2: aconitate hydratase (EC 4.2.1.3). Genes: G5I_12628 (F4X2U7)
  citrate = D-threo-isocitrate [RHEA:10336]

Sub-pathway: succinate from succinyl-CoA (ligase route)
Step 1 of 1: succinate--CoA ligase (ADP-forming) (EC 6.2.1.5); succinate--CoA ligase (GDP-forming) (EC 6.2.1.4). Genes: G5I_06394 (F4WKX4), G5I_09121 (F4WT92)
  succinate + ATP + CoA = succinyl-CoA + ADP + phosphate [RHEA:17661]
  GTP + succinate + CoA = succinyl-CoA + GDP + phosphate [RHEA:22120]
Step 1 of 1: succinate--CoA ligase (GDP-forming) (EC 6.2.1.4). Genes: G5I_07582 (F4WP71)
  GTP + succinate + CoA = succinyl-CoA + GDP + phosphate [RHEA:22120]

Sub-pathway: fumarate from succinate (eukaryal route)
Step 1 of 1: succinate dehydrogenase (EC 1.3.5.1). Genes: G5I_09690 (F4WUY8), G5I_11457 (F4WZK0), G5I_11693 (F4X086)
  a quinone + succinate = fumarate + a quinol [RHEA:40523]

Not placed at a step:
Other members. Genes: G5I_09122 (F4WT93), G5I_13850 (F4X647)

Pathway: tricarboxylic acid cycle (carbohydrate metabolism) in Acromyrmex echinatior.
